UDP-N-acetyl-alpha-D-glucosamine biosynthesis in Vibrio azureus NBRC 104587

Class: Nucleotide-sugar biosynthesis. Proteins placed by automatic annotation (unreviewed entries).

Sub-pathway: UDP-N-acetyl-alpha-D-glucosamine from N-acetyl-alpha-D-glucosamine 1-phosphate
Step 1 of 1: UDP-N-acetylglucosamine diphosphorylase (EC 2.7.7.23); glucosamine-1-phosphate N-acetyltransferase (EC 2.3.1.157). Genes: glmU (VAZ01S_034_00370, U3CC73)
  N-acetyl-alpha-D-glucosamine 1-phosphate + UTP + H(+) = UDP-N-acetyl-alpha-D-glucosamine + diphosphate [RHEA:13509]
  alpha-D-glucosamine 1-phosphate + acetyl-CoA = N-acetyl-alpha-D-glucosamine 1-phosphate + CoA + H(+) [RHEA:13725]
